C-type lectin receptor signaling pathway - Nothoprocta perdicaria (Chilean tinamou)
KEGG pathway npd04625
Organism: Nothoprocta perdicaria (Chilean tinamou) (Eukaryotes > Animals > Birds > Palaeognathae)
Projected from a reference pathway through KEGG orthologs, so not all of it need apply to this organism.
Class: Organismal Systems > Immune system

C-type lectin receptors (CLRs) are a large superfamily of proteins characterized by the presence of one or more C-type lectin-like domains (CTLDs). CLRs function as pattern-recognition receptors (PRRs) for pathogen-derived ligands in dendric cells, macrophages, neutrophils, etc., such as Dectin-1 and Dectin-2 for recognition of fungi-derived B-glucan and high mannose-type carbohydrates. Upon ligand binding, CLRs stimulate intracellular signaling cascades that induce the production of inflammatory cytokines and chemokines, consequently triggering innate and adaptive immunity to pathogens.

Interactions and regulation (reference wiring, genes placed by orthology):
- Key: -> activation, -| inhibition, => induced expression, =| repressed expression, --- binding, -+- dissociation, ..> indirect effect, -/- lost interaction, ... state change.
- LSP1 -> HRAS group (HRAS, KRAS, NRAS, MRAS, RRAS2) (phosphorylation, indirect effect)
- HRAS group -> RAF1
- Calcium cation -> CALML4/CALM2/CALM1
- CALML4/CALM2/CALM1 -> PPP3CC group (PPP3CC, PPP3CB, PPP3CA, PPP3R1)
- PPP3CC group -> NFATC1/NFATC2/NFATC3 (dephosphorylation)
- NFATC1/NFATC2/NFATC3 => IL10; EGR2/EGR3; PTGS2
- D-Mannose -> 112954882 [CLEC4L_M]
- 112954882 [CLEC4L_M] --- LSP1
- LSP1 --- ARHGEF12
- LSP1 -> SRC (indirect effect)
- ARHGEF12 -> HRAS group; RHOA
- RHOA -> PAK1 (indirect effect)
- PAK1 -> RAF1 (phosphorylation)
- RAF1 --- KSR1; PLK3
- SRC -> RAF1 (phosphorylation)
- FCER1G --- SYK
- SYK -> CARD9
- CARD9 --- BCL10
- CBLB -| SYK (ubiquitination)
- SYK -> PLCG2
- SYK --- PTPN11/112957413 [PTPN11]
- SYK -> MAP3K14 (phosphorylation, indirect effect)
- PLCG2 -> D-myo-Inositol 1,4,5-trisphosphate; Diacylglycerol
- D-myo-Inositol 1,4,5-trisphosphate -> ITPR1/ITPR2/ITPR3
- MAP3K14 -> CHUK (phosphorylation)
- CHUK -> NFKB2 (phosphorylation)
- PRKCD -> MAPK1
- PRKCD -> CARD9 (phosphorylation)
- MAPK1 -> Hydrogen peroxide/Hydroxyl radical (indirect effect)
- the complex of CARD9 + BCL10 -> CHUK/IKBKB; MAPK13 group (MAPK13, MAPK14, MAPK11, MAPK12); MAPK10/MAPK9/MAPK8; MAPK1
- MAPK1 -> JUN (phosphorylation)
- MAPK10/MAPK9/MAPK8 -> JUN (phosphorylation)
- MAPK13 group -> JUN (phosphorylation)
- CHUK/IKBKB phosphorylates NFKBIA
- NFKBIA -+- NFKB1
- the complex of CARD9 + BCL10 -> 112956289 [CASP8]/112956309 [CASP8]; CHUK/IKBKB; MAPK13 group; MAPK10/MAPK9/MAPK8; MAPK1
- CHUK/IKBKB phosphorylates NFKBIA
- NFKBIA -+- NFKB1
- JUN => IL12A/IL12B/112954032 [IL12B]
- NFKB1 => IL1B; IL6; IL12A/IL12B/112954032 [IL12B]; IL10; IL23A
- L-Fucose -> 112954882 [CLEC4L_M]
- LSP1 --- IKBKE; CYLD/112954012 [CYLD]
- IKBKE -> STAT1 (phosphorylation)
- IKBKE -| CYLD/112954012 [CYLD] (phosphorylation)
- MAPKAPK2 -> LSP1 (phosphorylation)
- NFKB1 => IL6; IL10; IL12A/IL12B/112954032 [IL12B]
- STAT1 --- STAT2
- NFKB1 => IL6; IL23A; IL1B
- the complex of STAT2 + STAT1 => IL17D
- Mycobacterial trehalose dimycolate -> CLEC4A
- CLEC4A --- FCER1G
- D-Mannose -> CLEC4A
- the complex of CARD9 + BCL10 -> CHUK/IKBKB
- the complex of CARD9 + BCL10 -> PIK3CB group (PIK3CB, PIK3CA, PIK3CD, PIK3R2, PIK3R1, 112942696 [PIK3R1_2_3]) (indirect effect)
- PIK3CB group -> AKT3/AKT1/AKT2 (indirect effect)
- AKT3/AKT1/AKT2 -> MDM2 (phosphorylation)
- CHUK/IKBKB phosphorylates NFKBIA
- NFKBIA -+- NFKB1
- MDM2 --- IRF1
- NFKB1 => IL10; 112943292 [CCL17]
- NFKB1 =| IL6; IL12A/IL12B/112954032 [IL12B]; IL23A
- the complex of MDM2 + IRF1 =| IL12A/IL12B/112954032 [IL12B]
- the complex of CARD9 + BCL10 -> CHUK/IKBKB
- NFKB1 => IL6; IL23A; IL12A/IL12B/112954032 [IL12B]; IL1B
- NFATC1/NFATC2/NFATC3 => IL17D

Genes:
- PIK3CB (112947911): phosphatidylinositol 4,5-bisphosphate 3-kinase catalytic subunit beta isoform [K00922; EC 2.7.1.153]
- PIK3CA (112952569): phosphatidylinositol 4,5-bisphosphate 3-kinase catalytic subunit alpha isoform [K00922; EC 2.7.1.153]
- PIK3CD (112959596): phosphatidylinositol 4,5-bisphosphate 3-kinase catalytic subunit delta isoform [K00922; EC 2.7.1.153]
- 112956725: caspase-1-like [K01370; EC 3.4.22.36]
- CALML4 (112948387): calmodulin-like protein 4 [K02183]
- CALM2 (112953257): calmodulin-2 isoform X1 [K02183]
- CALM1 (112953351): LOW QUALITY PROTEIN: calmodulin-1 [K02183]
- NFKB1 (112957315): nuclear factor NF-kappa-B p105 subunit isoform X1 [K02580]
- 112942696: phosphoinositide-3-kinase regulatory subunit alpha/beta/delta [K02649]
- PIK3R2 (112943951): phosphatidylinositol 3-kinase regulatory subunit beta [K02649]
- PIK3R1 (112945237): phosphatidylinositol 3-kinase regulatory subunit alpha isoform X1 [K02649]
- HRAS (112943529): GTPase HRas [K02833]
- PPP3CC (112950459): serine/threonine-protein phosphatase 2B catalytic subunit gamma isoform [K04348; EC 3.1.3.16]
- PPP3CB (112951551): serine/threonine-protein phosphatase 2B catalytic subunit beta isoform [K04348; EC 3.1.3.16]
- PPP3CA (112957292): serine/threonine-protein phosphatase 2B catalytic subunit alpha isoform isoform X1 [K04348; EC 3.1.3.16]
- RAF1 (112953017): RAF proto-oncogene serine/threonine-protein kinase isoform X1 [K04366; EC 2.7.11.1]
- MAPK1 (112945932): mitogen-activated protein kinase 1 [K04371; EC 2.7.11.24]
- 112956289: caspase-8-like isoform X1 [K04398; EC 3.4.22.61]
- 112956309: caspase-8-like [K04398; EC 3.4.22.61]
- PAK1 (112943376): serine/threonine-protein kinase PAK 1 [K04409; EC 2.7.11.1]
- MAPK10 (112948967): mitogen-activated protein kinase 10 isoform X1 [K04440; EC 2.7.11.24]
- MAPK9 (112954523): mitogen-activated protein kinase 9 isoform X1 [K04440; EC 2.7.11.24]
- MAPK8 (112956827): mitogen-activated protein kinase 8 isoform X1 [K04440; EC 2.7.11.24]
- MAPK13 (112959234): mitogen-activated protein kinase 13 [K04441; EC 2.7.11.24]
- MAPK14 (112959267): mitogen-activated protein kinase 14 isoform X1 [K04441; EC 2.7.11.24]
- MAPK11 (112959724): mitogen-activated protein kinase 11 [K04441; EC 2.7.11.24]
- MAPK12 (112959727): mitogen-activated protein kinase 12 [K04441; EC 2.7.11.24]
- MAPKAPK2 (112944579): MAP kinase-activated protein kinase 2 [K04443; EC 2.7.11.1]
- NFATC1 (112943669): nuclear factor of activated T-cells, cytoplasmic 1 isoform X1 [K04446]
- JUN (112943557): transcription factor AP-1 [K04448]
- AKT3 (112948774): RAC-gamma serine/threonine-protein kinase [K04456; EC 2.7.11.1]
- AKT1 (112955351): RAC-alpha serine/threonine-protein kinase [K04456; EC 2.7.11.1]
- AKT2 (112955491): RAC-beta serine/threonine-protein kinase [K04456; EC 2.7.11.1]
- MAP3K14 (112951091): mitogen-activated protein kinase kinase kinase 14 [K04466; EC 2.7.11.25]
- CHUK (112948431): inhibitor of nuclear factor kappa-B kinase subunit alpha [K04467; EC 2.7.11.10]
- NFKB2 (112957093): nuclear factor NF-kappa-B p100 subunit [K04469]
- RHOA (112953407): transforming protein RhoA [K04513]
- IL1B (112950535): interleukin-1 beta [K04519]
- NFKBIA (112958044): NF-kappa-B inhibitor alpha [K04734]
- ITPR1 (112944112): inositol 1,4,5-trisphosphate receptor type 1 [K04958]
- ITPR2 (112950663): inositol 1,4,5-trisphosphate receptor type 2 [K04959]
- ITPR3 (112959174): inositol 1,4,5-trisphosphate receptor type 3 [K04960]
- IL6 (112942428): interleukin-6 [K05405]
- IL12A (112952373): interleukin 12A [K05406]
- 112954032: interleukin 12B [K05425]
- IL12B (112954426): interleukin 12B [K05425]
- IL23A (112955621): interleukin 23 subunit alpha [K05426]
- IL10 (112944654): interleukin-10 [K05443]
- IL17D (112943767): interleukin 17D [K05492]
- SRC (112949673): proto-oncogene tyrosine-protein kinase Src [K05704; EC 2.7.10.2]
- SYK (112953500): tyrosine-protein kinase SYK isoform X1 [K05855; EC 2.7.10.2]
- PLCG2 (112949908): 1-phosphatidylinositol 4,5-bisphosphate phosphodiesterase gamma-2 [K05859; EC 3.1.4.11]
- PRKCD (112953052): protein kinase C delta type isoform X1 [K06068; EC 2.7.11.13]
- PPP3R1 (112942902): calcineurin subunit B type 1 [K06268]
- 112954882: hepatic lectin-like [K06563]
- MDM2 (112958826): E3 ubiquitin-protein ligase Mdm2 isoform X1 [K06643; EC 2.3.2.27]
- IKBKB (112953853): inhibitor of nuclear factor kappa-B kinase subunit beta [K07209; EC 2.7.11.10]
- IKBKE (112944634): inhibitor of nuclear factor kappa-B kinase subunit epsilon [K07211; EC 2.7.11.10]
- PTPN11 (112945166): tyrosine-protein phosphatase non-receptor type 11 [K07293; EC 3.1.3.48]
- 112957413: tyrosine-protein phosphatase non-receptor type 11-like [K07293; EC 3.1.3.48]
- BCL10 (112946246): B-cell CLL/lymphoma 10 [K07368]
- ARHGEF12 (112946324): Rho guanine nucleotide exchange factor 12 [K07532]
- KRAS (112950669): GTPase KRas [K07827]
- NRAS (112951487): GTPase NRas [K07828]
- RRAS2 (112943569): ras-related protein R-Ras2 [K07830]
- MRAS (112959825): ras-related protein M-Ras [K07831]
- FCER1G (112950646): high affinity immunoglobulin epsilon receptor subunit gamma [K07983]
- CYLD (112944951): ubiquitin carboxyl-terminal hydrolase CYLD isoform X1 [K08601; EC 3.4.19.12]
- 112954012: ubiquitin carboxyl-terminal hydrolase CYLD-like [K08601; EC 3.4.19.12]
- PLK3 (112943710): serine/threonine-protein kinase PLK3 isoform X1 [K08862; EC 2.7.11.21]
- IRF1 (112952985): interferon regulatory factor 1 [K09444]
- CLEC4A (112953841): C-type lectin domain family 4 member A [K10059]
- STAT1 (112954430): signal transducer and activator of transcription 1-alpha/beta [K11220]
- STAT2 (112955622): signal transducer and activator of transcription 2 [K11221]
- PTGS2 (112951111): prostaglandin G/H synthase 2 [K11987; EC 1.14.99.1]
- EGR2 (112950462): E3 SUMO-protein ligase EGR2 [K12496]
- EGR3 (112950439): early growth response protein 3 [K12497]
- CARD9 (112955855): caspase recruitment domain-containing protein 9 isoform X1 [K12794]
- LSP1 (112945248): lymphocyte-specific protein 1 [K14957]
- KSR1 (112954612): kinase suppressor of Ras 1 [K14958]
- NFATC2 (112949627): nuclear factor of activated T-cells, cytoplasmic 2 isoform X1 [K17332]
- NFATC3 (112947678): nuclear factor of activated T-cells, cytoplasmic 3 isoform X1 [K17333]
- 112943292: C-C motif chemokine 17 [K21083]
- CBLB (112949479): E3 ubiquitin-protein ligase CBL-B isoform X1 [K22517; EC 2.3.2.27]
